L-histidine biosynthesis in Fictibacillus macauensis ZFHKF-1

Class: Amino-acid biosynthesis. Proteins placed by automatic annotation (unreviewed entries).

Sub-pathway: L-histidine from 5-phospho-alpha-D-ribose 1-diphosphate
Step 1 of 9: ATP phosphoribosyltransferase (EC 2.4.2.17). Genes: hisG (A374_02124, I8AM44)
  1-(5-phospho-beta-D-ribosyl)-ATP + diphosphate = 5-phospho-alpha-D-ribose 1-diphosphate + ATP [RHEA:18473]
Step 3 of 9: phosphoribosyl-AMP cyclohydrolase (EC 3.5.4.19); phosphoribosyl-ATP diphosphatase (EC 3.6.1.31). Genes: hisI (A374_02154, I8UJM8)
  1-(5-phospho-beta-D-ribosyl)-5'-AMP + H2O = 1-(5-phospho-beta-D-ribosyl)-5-[(5-phospho-beta-D-ribosylamino)methylideneamino]imidazole-4-carboxamide [RHEA:20049]
  1-(5-phospho-beta-D-ribosyl)-ATP + H2O = 1-(5-phospho-beta-D-ribosyl)-5'-AMP + diphosphate + H(+) [RHEA:22828]
Step 4 of 9: 1-(5-phosphoribosyl)-5-[(5-phosphoribosylamino)methylideneamino]imidazole-4-carboxamide isomerase (EC 5.3.1.16). Genes: hisA (A374_02144, I8J5F2)
  1-(5-phospho-beta-D-ribosyl)-5-[(5-phospho-beta-D-ribosylamino)methylideneamino]imidazole-4-carboxamide = 5-[(5-phospho-1-deoxy-D-ribulos-1-ylimino)methylamino]-1-(5-phospho-beta-D-ribosyl)imidazole-4-carboxamide [RHEA:15469]
Step 5 of 9: imidazole glycerol-phosphate synthase (EC 4.3.2.10). Genes: hisF (A374_02149, I8AM49)
  5-[(5-phospho-1-deoxy-D-ribulos-1-ylimino)methylamino]-1-(5-phospho-beta-D-ribosyl)imidazole-4-carboxamide + L-glutamine = D-erythro-1-(imidazol-4-yl)glycerol 3-phosphate + 5-amino-1-(5-phospho-beta-D-ribosyl)imidazole-4-carboxamide + L-glutamate + H(+) [RHEA:24793]
Step 5 of 9: imidazole glycerol-phosphate synthase (EC 4.3.2.10); glutaminase (EC 3.5.1.2). Genes: hisH (A374_02139, I8UJH1)
  5-[(5-phospho-1-deoxy-D-ribulos-1-ylimino)methylamino]-1-(5-phospho-beta-D-ribosyl)imidazole-4-carboxamide + L-glutamine = D-erythro-1-(imidazol-4-yl)glycerol 3-phosphate + 5-amino-1-(5-phospho-beta-D-ribosyl)imidazole-4-carboxamide + L-glutamate + H(+) [RHEA:24793]
  L-glutamine + H2O = L-glutamate + NH4(+) [RHEA:15889]
Step 6 of 9: imidazoleglycerol-phosphate dehydratase (EC 4.2.1.19). Genes: hisB (A374_02134, I8AMU1)
  D-erythro-1-(imidazol-4-yl)glycerol 3-phosphate = 3-(imidazol-4-yl)-2-oxopropyl phosphate + H2O [RHEA:11040]
Step 7 of 9: histidinol-phosphate transaminase (EC 2.6.1.9). Genes: hisC (A374_03469, I8UIF1)
  L-histidinol phosphate + 2-oxoglutarate = 3-(imidazol-4-yl)-2-oxopropyl phosphate + L-glutamate [RHEA:23744]
Step 8 of 9: histidinol-phosphatase (EC 3.1.3.15). Genes: A374_03239 (I8AL21), A374_09558 (I8UFA1)
  L-histidinol phosphate + H2O = L-histidinol + phosphate [RHEA:14465]
Step 9 of 9: histidinol dehydrogenase (EC 1.1.1.23). Genes: hisD (A374_02129, I8UJM3)
  L-histidinol + 2 NAD(+) + H2O = L-histidine + 2 NADH + 3 H(+) [RHEA:20641]

Not placed at a step:
Other members. Genes: hisZ (A374_02119, I8J5E7)
